Salicylic acid signaling

Organism: Jatropha curcas
Source: Plant Reactome R-JCU-6788019

Inferred computationally, by protein orthology, from the curated rice pathway; names of forms and residue numbers follow that pathway's proteins.

Parent pathway: Hormone signaling, transport, and metabolism

Steps (the source gives no order; links and order are inferred where one step's product is used by another):

(1) NPR1/NH1 activated by SA and Cu2+
Cu2+ + ST + JcCB0425721.10 => activated NPR1/NH1
Compartment: cytosol
Where:
  ST = salicylate
  activated NPR1/NH1 = complex of Cu2+, ST, JcCB0425721.10
Followed by: step 2

(2) Nuclear uptake of activated NPR1/NH1
activated NPR1/NH1 [cytosol] => activated NPR1/NH1 [nucleoplasm]
Followed by: step 3

(3) TGA2/4 like binds activated NPR1/NH1
activated NPR1/NH1 + TGA2/4 like => TGA/activated NPR1
Compartment: nucleoplasm
Where:
  TGA2/4 like = any of JcCB0154661.10, JcCA0029721.10
  TGA/activated NPR1 = complex of activated NPR1/NH1, TGA2/4 like

(4) Transcription of JAZ8 like
Outputs: JAZ8 like
Compartment: nucleoplasm
Where:
  JAZ8 like = any of Homologues of JAZ (Os03g0180800), Homologues of JAZ1 like (LOC_Os03g28940)
  Homologues of JAZ (Os03g0180800) = any of JcCB0578941.10, JcCB0550991.10
  Homologues of JAZ1 like (LOC_Os03g28940) = any of JcCA0029841.20, JcCB0008691.20

(5) Transcription of OSNAC4
Outputs: JcCA0309211.10
Compartment: nucleoplasm
Positive regulators: Phosphorylated WRKY 45

(6) SA binds and activates OsMPK6
ST + JcCB0683911.10 => activated MPK6
Compartment: cytosol
Where:
  activated MPK6 = complex of ST, JcCB0683911.10

(7) Proteasomal degradation of OsNH1/NPR1 like
Inputs: JcCB0425721.10
Compartment: cytosol

(8) Homologous recombination DNA repair (BRCA2A like)
JcCB0052881.10 + DNA breakage => Homologous recombination/ DNA repair
Compartment: nucleoplasm

(9) Homologous recombiantion DNA repair (RAD51)
JcCA0317991.20 + DNA breakage => Homologous recombination/ DNA repair
Compartment: nucleoplasm
Positive regulators: salicylate

Members (11): JcCA0029721.10, JcCA0029841.20, JcCA0309211.10, JcCA0317991.20, JcCB0008691.20, JcCB0052881.10, JcCB0154661.10, JcCB0425721.10, JcCB0550991.10, JcCB0578941.10, JcCB0683911.10